Transport, Outer Membrane Porin in Acidihalobacter prosperus DSM 5130
Subsystem of EMBL GEMs Acidihalobacter prosperus DSM 5130, a genome-scale metabolic model of Acidihalobacter prosperus DSM 5130. It holds 71 reactions and 3 genes.
The model file names no subsystems; reactions are grouped by the subsystem or pathway that their identifiers have in BiGG, VMH, KEGG or MetaCyc, so a group may be only a fragment of its pathway.

reaction | equation | compartment | EC | gene rule | PMID
D Glycerate 2 phosphate transport via diffusion extracellular to periplasm | D-Glycerate 2-phosphate [extracellular space] <-> D-Glycerate 2-phosphate [periplasm] | several | - | WP_038093787.1 | -
3 Phospho D glycerate transport via diffusion extracellular to periplasm | 3-Phospho-D-glycerate [extracellular space] <-> 3-Phospho-D-glycerate [periplasm] | several | - | WP_038093787.1 | -
Cisaconitat transport via diffusion extracellular to periplasm | Cis-Aconitate [extracellular space] <-> Cis-Aconitate [periplasm] | several | - | WP_038093787.1 | -
Acetate transport via diffusion (extracellular to periplasm) | Acetate [extracellular space] <-> Acetate [periplasm] | several | - | WP_082954644.1 | -
Arsenite transport via diffusion (extracellular to periplasm) | Arsenite [extracellular space] <-> Arsenite [periplasm] | several | - | - | -
L-aspartate transport via diffusion (extracellular to periplasm) | L-Aspartate [extracellular space] <-> L-Aspartate [periplasm] | several | - | - | -
Butanesulfonate transport via diffusion (extracellular to periplasm) | Butanesulfonate [extracellular space] <-> Butanesulfonate [periplasm] | several | - | WP_082954644.1 | -
Butyrate transport via diffusion (extracellular to periplasm) | Butyrate (n-C4:0) [extracellular space] <-> Butyrate (n-C4:0) [periplasm] | several | - | WP_082954644.1 | -
Calcium (Ca+2) transport via diffusion (extracellular to periplasm) | Calcium [extracellular space] <-> Calcium [periplasm] | several | 3.6.3.8 | WP_082954644.1 | -
Cadmium (Cd+2) transport via diffusion (extracellular to periplasm) | Cadmium [extracellular space] <-> Cadmium [periplasm] | several | - | WP_082954644.1 | -
Chloride (Cl-1) transport via diffusion (extracellular to periplasm) | Chloride [extracellular space] <-> Chloride [periplasm] | several | - | WP_082954644.1 | -
CO2 transport via diffusion (extracellular to periplasm) | CO2 [extracellular space] <-> CO2 [periplasm] | several | - | WP_082954644.1 | -
Cobalt (Co+2) transport via diffusion (extracellular to periplasm) | Co2+ [extracellular space] <-> Co2+ [periplasm] | several | - | WP_082954644.1 | -
Copper (Cu+2) transport via diffusion (extracellular to periplasm) | Cu2+ [extracellular space] <-> Cu2+ [periplasm] | several | - | WP_082954644.1 | -
Copper (Cu+1) transport via diffusion (extracellular to periplasm) | Cu+ [extracellular space] <-> Cu+ [periplasm] | several | - | WP_082954644.1 | -
D-arabinose transport via diffusion (extracellular to periplasm) | D Arabinose [extracellular space] <-> D Arabinose [periplasm] | several | - | WP_038093787.1 | -
Deoxyribose transport via diffusion extracellular to periplasm | Deoxyribose [extracellular space] <-> Deoxyribose [periplasm] | several | - | WP_038093787.1 | -
Ethanesulfonate transport via diffusion (extracellular to periplasm) | Ethanesulfonate [extracellular space] <-> Ethanesulfonate [periplasm] | several | - | WP_082954644.1 | -
Ethanol transport via diffusion (extracellular to periplasm) | Ethanol [extracellular space] <-> Ethanol [periplasm] | several | - | WP_082954644.1 | -
Iron (II) transport via diffusion (extracellular to periplasm) | Fe2+ [extracellular space] <-> Fe2+ [periplasm] | several | - | WP_082954644.1 | -
Iron (III) transport via diffusion (extracellular to periplasm) | Fe3+ [extracellular space] <-> Fe3+ [periplasm] | several | - | WP_082954644.1 | -
Formamide transport via diffusion extracellular to periplasm | Formamide [extracellular space] <-> Formamide [periplasm] | several | - | WP_038093787.1 | -
Formate transport via diffusion (extracellular to periplasm) | Formate [extracellular space] <-> Formate [periplasm] | several | - | WP_082954644.1 | -
Glycero-3-phosphocholine transport via diffusion (extracellular to periplasm) | Sn-Glycero-3-phosphocholine [extracellular space] <-> Sn-Glycero-3-phosphocholine [periplasm] | several | - | - | -
Glycero-3-phospho-1-inositol transport via diffusion (extracellular to periplasm) | Sn-Glycero-3-phospho-1-inositol [extracellular space] <-> Sn-Glycero-3-phospho-1-inositol [periplasm] | several | - | - | -
Glycerophosphserine transport via diffusion (extracellular to periplasm) | Glycerophosphoserine [extracellular space] <-> Glycerophosphoserine [periplasm] | several | - | - | -
Beta D-galactose transport via diffusion (extracellular to periplasm) | Beta D-Galactose [extracellular space] <-> Beta D-Galactose [periplasm] | several | - | - | -
D-galactose transport via diffusion (extracellular to periplasm) | D-Galactose [extracellular space] <-> D-Galactose [periplasm] | several | - | - | -
Glucose transport via diffusion (extracellular to periplasm) | D-Glucose [extracellular space] <-> D-Glucose [periplasm] | several | - | - | -
D-glucuronat transport via diffusion (extracellular to periplasm) | D-Glucuronate [extracellular space] <-> D-Glucuronate [periplasm] | several | - | WP_082954644.1 | -
Glycerol-2-phosphate transport via diffusion (extracellular to periplasm) | Glycerol 2-phosphate [extracellular space] <-> Glycerol 2-phosphate [periplasm] | several | - | - | -
Glycerol transport via diffusion (extracellular to periplasm) | Glycerol [extracellular space] <-> Glycerol [periplasm] | several | - | WP_082954644.1 | -
Glycine transport via diffusion (extracellular to periplasm) | Glycine [extracellular space] <-> Glycine [periplasm] | several | - | - | -
Glutathione transport via diffusion (extracellular to periplasm) | Reduced glutathione [extracellular space] <-> Reduced glutathione [periplasm] | several | - | - | -
H2O transport via diffusion (extracellular to periplasm) | H2O [extracellular space] <-> H2O [periplasm] | several | - | WP_082954471.1 or WP_082954644.1 (can also be spontaneous) | -
Hydrogen transport via diffusion (extracellular to periplasm) | H2 [extracellular space] <-> H2 [periplasm] | several | - | WP_082954644.1 | -
L-histidine transport via diffusion (extracellular to periplasm) | L-Histidine [extracellular space] <-> L-Histidine [periplasm] | several | - | - | -
Proton transport via diffusion (extracellular to periplasm) | H+ [extracellular space] <-> H+ [periplasm] | several | - | WP_082954644.1 | -
Hypoxanthine transport via diffusion (extracellular to periplasm) | Hypoxanthine [extracellular space] <-> Hypoxanthine [periplasm] | several | - | WP_082954644.1 | -
Citrate transport via diffusion extracellular to periplasm | Isocitrate [extracellular space] <-> Isocitrate [periplasm] | several | - | WP_038093787.1 | -
L-isoleucine transport via diffusion (extracellular to periplasm) | L-Isoleucine [extracellular space] <-> L-Isoleucine [periplasm] | several | - | WP_082954644.1 | -
Isethionate transport via diffusion (extracellular to periplasm) | Isethionic acid [extracellular space] <-> Isethionic acid [periplasm] | several | - | WP_082954644.1 | -
Potassium transport via diffusion (extracellular to periplasm) | Potassium [extracellular space] <-> Potassium [periplasm] | several | - | WP_082954644.1 | -
L-leucine transport via diffusion (extracellular to periplasm) | L-Leucine [extracellular space] <-> L-Leucine [periplasm] | several | - | WP_082954644.1 | -
L-lysine transport via diffusion (extracellular to periplasm) | L-Lysine [extracellular space] <-> L-Lysine [periplasm] | several | - | WP_082954644.1 | -
Melibiose transport via diffusion (extracellular to periplasm) | Melibiose [extracellular space] <-> Melibiose [periplasm] | several | - | - | -
Methanol transport via diffusion (extracellular to periplasm) | Methanol [extracellular space] <-> Methanol [periplasm] | several | - | WP_082954644.1 | -
L-methionine transport via diffusion (extracellular to periplasm) | L-Methionine [extracellular space] <-> L-Methionine [periplasm] | several | - | - | -
Magnesium (Mg+2) transport via diffusion (extracellular to periplasm) | Magnesium [extracellular space] <-> Magnesium [periplasm] | several | - | WP_082954644.1 | -
Manganese (Mn+2) transport via diffusion (extracellular to periplasm) | Mn2+ [extracellular space] <-> Mn2+ [periplasm] | several | - | WP_082954644.1 | -
Molybdate transport via diffusion (extracellular to periplasm) | Molybdate [extracellular space] <-> Molybdate [periplasm] | several | - | WP_082954644.1 | -
Methanesulfonate transport via diffusion (extracellular to periplasm) | Methanesulfonate [extracellular space] <-> Methanesulfonate [periplasm] | several | - | WP_082954644.1 | -
Sodium transport via diffusion (extracellular to periplasm) | Sodium [extracellular space] <-> Sodium [periplasm] | several | - | WP_082954644.1 | -
Ammonia transport via diffusion (extracellular to periplasm) | Ammonium [extracellular space] <-> Ammonium [periplasm] | several | - | WP_082954644.1 (can also be spontaneous) | -
Nickel transport via diffusion (extracellular to periplasm) | Nickel [extracellular space] <-> Nickel [periplasm] | several | - | WP_082954644.1 | -
Nitrite transport via diffusion (extracellular to periplasm) | Nitrite [extracellular space] <-> Nitrite [periplasm] | several | - | WP_082954644.1 | -
Nitrate transport via diffusion (extracellular to periplasm) | Nitrate [extracellular space] <-> Nitrate [periplasm] | several | - | WP_082954644.1 | -
Oxaloacetate transport via diffusion extracellular to periplasm | Oxaloacetate [extracellular space] <-> Oxaloacetate [periplasm] | several | 5.3.2.2 | WP_038093787.1 | -
Phosphate transport via diffusion (extracellular to periplasm) | Phosphate [extracellular space] <-> Phosphate [periplasm] | several | - | WP_082954644.1 | -
Propionate transport via diffusion | Propionate (n-C3:0) [extracellular space] <-> Propionate (n-C3:0) [periplasm] | several | - | WP_082954644.1 | -
L-Prolinylglycine transport via diffusion (extracellular to periplasm) | L-Prolinylglycine [extracellular space] <-> L-Prolinylglycine [periplasm] | several | - | - | -
Pyruvate transport via diffusion (extracellular to periplasm) | Pyruvate [extracellular space] <-> Pyruvate [periplasm] | several | - | WP_082954644.1 | -
Raffinose transport transport via diffusion extracellular to periplasm | Raffinose [extracellular space] <-> Raffinose [periplasm] | several | - | WP_038093787.1 | -
Ribose transport via diffusion (extracellular to periplasm) | D-Ribose [extracellular space] <-> D-Ribose [periplasm] | several | - | - | -
Sulfate transport via diffusion (extracellular to periplasm) | Sulfate [extracellular space] <-> Sulfate [periplasm] | several | - | WP_082954644.1 | -
D Tagatose transport via diffusion extracellular to periplasm | D-Tagatose [extracellular space] <-> D-Tagatose [periplasm] | several | - | WP_038093787.1 | -
Taurine transport via diffusion (extracellular to periplasm) | Taurine [extracellular space] <-> Taurine [periplasm] | several | - | WP_082954644.1 | -
Tetrathionate transport via diffusion extracellular to periplasm | Tetrathionate [extracellular space] <-> Tetrathionate [periplasm] | several | - | WP_038093787.1 | -
Thiosulfate transport via diffusion (extracellular to periplasm) | Thiosulfate [extracellular space] <-> Thiosulfate [periplasm] | several | - | WP_082954644.1 | -
L-valine transport via diffusion (extracellular to periplasm) | L-Valine [extracellular space] <-> L-Valine [periplasm] | several | - | WP_082954644.1 | -
Zinc (Zn+2) transport via diffusion (extracellular to periplasm) | Zinc [extracellular space] <-> Zinc [periplasm] | several | - | WP_082954644.1 | -